Organism: Sphingobacterium wenxiniae. Proteins placed by automatic annotation (unreviewed entries).

Sub-pathway: L-cysteine from L-serine
Step 2 of 2: cysteine synthase (EC 2.5.1.47). Genes: SAMN05660206_106222 (A0A1I6TLP6)
  O-acetyl-L-serine + hydrogen sulfide = L-cysteine + acetate [RHEA:14829]

Pathway: L-cysteine biosynthesis (amino-acid biosynthesis) in Sphingobacterium wenxiniae.
